Organism: Pseudaquabacterium pictum. Proteins placed by automatic annotation (unreviewed entries).

Member: glucose-1-phosphate adenylyltransferase (EC 2.7.7.27). Genes: glgC-2 (AQPW35_06730, A0A480ANG7)
  alpha-D-glucose 1-phosphate + ATP + H(+) = ADP-alpha-D-glucose + diphosphate [RHEA:12120]
Member: starch synthase (EC 2.4.1.21). Genes: glgA (AQPW35_06720, A0A480AJ79)
  [(1->4)-alpha-D-glucosyl](n) + ADP-alpha-D-glucose = [(1->4)-alpha-D-glucosyl](n+1) + ADP + H(+) [RHEA:18189]
Other members. Genes: glgB (AQPW35_06750, A0A480AIY2)

Pathway: glycogen biosynthesis (glycan biosynthesis) in Pseudaquabacterium pictum.
